# Methane metabolism - Cylindrospermum stagnale
KEGG pathway csg00680
Organism: Cylindrospermum stagnale (Prokaryotes > Bacteria > Cyanobacteriota > Cylindrospermum)
Projected from a reference pathway through KEGG orthologs, so not all of it need apply to this organism.
Class: Metabolism > Energy metabolism

[Formaldehyde assimilation, serine pathway (module M00346, partly present)]
(1) Glycine => L-Serine. 5,10-Methylenetetrahydrofolate + Glycine + H2O <=> Tetrahydrofolate + L-Serine (R00945, EC 2.1.2.1). Catalysed by glycine hydroxymethyltransferase: Cylst_3198.
(2) L-Serine => Hydroxypyruvate. L-Serine + Glyoxylate <=> Hydroxypyruvate + Glycine (R00588, EC 2.6.1.45). Catalysed by alanine-glyoxylate transaminase / serine-glyoxylate transaminase / serine-pyruvate transaminase: Cylst_2419.
(3) Hydroxypyruvate => D-Glycerate. Reaction R01388. No gene is listed for this step.
(4) D-Glycerate => 2-Phospho-D-glycerate. Reaction R08572. No gene is listed for this step.
(5) 2-Phospho-D-glycerate <=> Phosphoenolpyruvate. 2-Phospho-D-glycerate <=> Phosphoenolpyruvate + H2O (R00658, EC 4.2.1.11). Catalysed by enolase 1/2/3: Cylst_5644.
(6) Phosphoenolpyruvate => Oxaloacetate. Orthophosphate + Oxaloacetate <=> H2O + Phosphoenolpyruvate + CO2 (R00345, EC 4.1.1.31). Catalysed by phosphoenolpyruvate carboxylase: Cylst_5693.
(7) Oxaloacetate => (S)-Malate. (S)-Malate + NAD+ <=> Oxaloacetate + NADH + H+ (R00342, EC 1.1.1.37). Catalysed by malate dehydrogenase: Cylst_4943.
(8) (S)-Malate => L-Malyl-CoA. Reaction R01256. No gene is listed for this step.
(9) L-Malyl-CoA => Glyoxylate. Reaction R00473. No gene is listed for this step.
(10) Glyoxylate => Glycine. Reaction R00588 (Cylst_2419), as in step 2 of module M00346.

[Formaldehyde assimilation, xylulose monophosphate pathway (module M00344, partly present)]
(1) Formaldehyde => Glycerone. Reaction R01440. No gene is listed for this step.
(2) Glycerone => Glycerone phosphate. Reaction R01011. No gene is listed for this step.
(3) Glycerone phosphate <=> D-Fructose 1,6-bisphosphate. D-Fructose 1,6-bisphosphate <=> Glycerone phosphate + D-Glyceraldehyde 3-phosphate (R01068, EC 4.1.2.13). Catalysed by fructose-bisphosphate aldolase, class II: Cylst_6182; fructose-bisphosphate aldolase, class I: Cylst_0293.
(4) D-Fructose 1,6-bisphosphate => D-Fructose 6-phosphate. D-Fructose 1,6-bisphosphate + H2O <=> D-Fructose 6-phosphate + Orthophosphate (R00762, EC 3.1.3.11). Catalysed by fructose-1,6-bisphosphatase I: Cylst_4216; fructose-1,6-bisphosphatase II / sedoheptulose-1,7-bisphosphatase: Cylst_4959.

[Further reactions]
  Acetate <=> Acetyl phosphate. ATP + Acetate <=> ADP + Acetyl phosphate (R00315, EC 2.7.2.1). Catalysed by acetate kinase: Cylst_3356.
  Acetate <=> Acetyl-CoA. ATP + Acetate + CoA <=> AMP + Diphosphate + Acetyl-CoA (R00235, EC 6.2.1.1). Catalysed by acetyl-CoA synthetase: Cylst_3844.
  5-Amino-6-(1-D-ribitylamino)uracil => 5-Amino-5-(4-hydroxybenzyl)-6-(D-ribitylimino)-5,6-dihydrouracil. 5-Amino-6-(1-D-ribitylamino)uracil + L-Tyrosine + S-Adenosyl-L-methionine <=> 5-Amino-5-(4-hydroxybenzyl)-6-(D-ribitylimino)-5,6-dihydrouracil + Iminoglycine + L-Methionine + 5'-Deoxyadenosine (R12161, EC 2.5.1.147). Catalysed by 5-amino-6-(D-ribitylamino)uracil---L-tyrosine 4-hydroxyphenyl transferase: Cylst_3746.
  5-Amino-5-(4-hydroxybenzyl)-6-(D-ribitylimino)-5,6-dihydrouracil => 7,8-Didemethyl-8-hydroxy-5-deazariboflavin. 5-Amino-5-(4-hydroxybenzyl)-6-(D-ribitylimino)-5,6-dihydrouracil + S-Adenosyl-L-methionine <=> 7,8-Didemethyl-8-hydroxy-5-deazariboflavin + Ammonia + L-Methionine + 5'-Deoxyadenosine (R12162, EC 4.3.1.32). Catalysed by 7,8-didemethyl-8-hydroxy-5-deazariboflavin synthase: Cylst_4247.
  (2R)-O-Phospho-3-sulfolactate => (2R)-3-Sulfolactate. (2R)-O-Phospho-3-sulfolactate + H2O <=> (2R)-3-Sulfolactate + Orthophosphate (R05789, EC 3.1.3.71). Catalysed by 2-phosphosulfolactate phosphatase: Cylst_0400, Cylst_0536.
  (2R)-3-Sulfolactate => 3-Sulfopyruvate. (2R)-3-Sulfolactate + NAD+ <=> 3-Sulfopyruvate + NADH + H+ (R07136, EC 1.1.1.37). Catalysed by malate dehydrogenase: Cylst_4943.
  3-Phospho-D-glycerate => 3-Phosphonooxypyruvate. 3-Phospho-D-glycerate + NAD+ <=> 3-Phosphonooxypyruvate + NADH + H+ (R01513, EC 1.1.1.95). Catalysed by D-3-phosphoglycerate dehydrogenase / 2-oxoglutarate reductase: Cylst_2051.
  L-Serine => 5,10-Methylenetetrahydromethanopterin. L-Serine + 5,6,7,8-Tetrahydromethanopterin <=> 5,10-Methylenetetrahydromethanopterin + Glycine + H2O (R09099, EC 2.1.2.1). Catalysed by glycine hydroxymethyltransferase: Cylst_3198.
  2-Phospho-D-glycerate <=> 3-Phospho-D-glycerate (R01518, EC 5.4.2.12). Catalysed by 2,3-bisphosphoglycerate-independent phosphoglycerate mutase: Cylst_3012.
  Pyruvate => Phosphoenolpyruvate. ATP + Pyruvate + H2O <=> AMP + Phosphoenolpyruvate + Orthophosphate (R00199, EC 2.7.9.2). Catalysed by pyruvate, water dikinase: Cylst_0660, Cylst_1823, Cylst_2262, Cylst_3783.
  S-(Hydroxymethyl)glutathione => S-Formylglutathione. S-(Hydroxymethyl)glutathione + NAD+ <=> S-Formylglutathione + NADH + H+ (R06983, EC 1.1.1.284). Catalysed by S-(hydroxymethyl)glutathione dehydrogenase / alcohol dehydrogenase: Cylst_3376.
  S-Formylglutathione => Formate. S-Formylglutathione + H2O <=> Formate + Glutathione (R00527, EC 3.1.2.12). Catalysed by S-formylglutathione hydrolase: Cylst_3377.
